Non-phosphorylated Entner-Doudoroff pathway in Jatrophihabitans telluris N237

Genome GCF_023516435.1 (Actinomycetota); 9 of 11 orthologous groups present.

- Gdh, Glucose 1-dehydrogenase (COG1063; EC 1.1.1.47): M6D93_RS00135 (WP_249771917.1, 394 aa), M6D93_RS05160 (WP_249773291.1, 332 aa), M6D93_RS08225 (WP_249773874.1, 347 aa), M6D93_RS11675 (WP_249769378.1, 346 aa), M6D93_RS11830 (WP_249769418.1, 356 aa), M6D93_RS11850 (WP_249769422.1, 350 aa), M6D93_RS11855 (WP_249769423.1, 326 aa), M6D93_RS14890 (WP_249770237.1, 333 aa)
- Gld, Glucose 1-dehydrogenase (COG2303; EC 1.1.5.9): M6D93_RS02330 (WP_249772648.1, 578 aa), M6D93_RS05620 (WP_249773382.1, 499 aa)
- Gnl, Gluconolactonase (COG3386; EC 3.1.1.17): M6D93_RS00920 (WP_249772217.1, 366 aa), M6D93_RS05150 (WP_249773289.1, 295 aa)
- GntK, Gluconate kinase (COG3265; EC 2.7.1.12): M6D93_RS17855 (WP_249771340.1, 166 aa)
- GntF, Gluconate kinase (COG1070; EC 2.7.1.12): M6D93_RS01745 (WP_249772449.1, 462 aa), M6D93_RS14125 (WP_249769959.1, 490 aa)
- CutA, Glyceraldehyde dehydrogenase large chain (COG1529; EC 1.2.99.8): M6D93_RS08785 (WP_249773978.1, 804 aa), M6D93_RS09590 (WP_249774129.1, 821 aa), M6D93_RS19090 (WP_249771788.1, 894 aa)
- CutB, Glyceraldehyde dehydrogenase medium chain (COG1319; EC 1.2.99.8): M6D93_RS08775 (WP_249773976.1, 290 aa), M6D93_RS09585 (WP_249774128.1, 282 aa), M6D93_RS19095 (WP_249771790.1, 272 aa)
- CutC, Glyceraldehyde dehydrogenase small chain (COG2080; EC 1.2.99.8): M6D93_RS08780 (WP_249773977.1, 176 aa), M6D93_RS09595 (WP_249774130.1, 163 aa), M6D93_RS19090 (WP_249771788.1, 894 aa)
- GarK, Glycerate 2-kinase (COG1929; EC 2.7.1.165): M6D93_RS03900 (WP_249773049.1, 344 aa)
Not found in this genome: Gad (COG4948), GckA (COG2379)
